Pathway: Galactose metabolism - Burkholderia arboris
KEGG pathway bari00052
Organism: Burkholderia arboris (Prokaryotes > Bacteria > Betaproteobacteria > Burkholderia)
Projected from a reference pathway through KEGG orthologs, so not all of it need apply to this organism.
Class: Metabolism > Carbohydrate metabolism

[Galactonate degradation, De Ley-Doudoroff pathway, galactonate => glycerate-3P (module M00552, complete in this genome)]
1. D-Galactonate => 2-Dehydro-3-deoxy-D-galactonate. D-Galactonate <=> 2-Dehydro-3-deoxy-D-galactonate + H2O (R03033, EC 4.2.1.6). Catalysed by galactonate dehydratase: dgoD (NLX30_15520), NLX30_21130, dgoD (NLX30_38725).
2. 2-Dehydro-3-deoxy-D-galactonate => 2-Dehydro-3-deoxy-6-phospho-D-galactonate. ATP + 2-Dehydro-3-deoxy-D-galactonate <=> ADP + 2-Dehydro-3-deoxy-6-phospho-D-galactonate (R03387, EC 2.7.1.58). Catalysed by 2-dehydro-3-deoxygalactonokinase: NLX30_02940, NLX30_38700.
3. 2-Dehydro-3-deoxy-6-phospho-D-galactonate => D-Glyceraldehyde 3-phosphate. 2-Dehydro-3-deoxy-6-phospho-D-galactonate <=> Pyruvate + D-Glyceraldehyde 3-phosphate (R01064, EC 4.1.2.21). Catalysed by 2-dehydro-3-deoxyphosphogalactonate aldolase: NLX30_02945.
4. D-Glyceraldehyde 3-phosphate => 3-Phospho-D-glyceroyl phosphate. D-Glyceraldehyde 3-phosphate + Orthophosphate + NAD+ <=> 3-Phospho-D-glyceroyl phosphate + NADH + H+ (R01061, EC 1.2.1.12). Catalysed by glyceraldehyde 3-phosphate dehydrogenase (phosphorylating): gap (NLX30_03045).
5. 3-Phospho-D-glyceroyl phosphate => 3-Phospho-D-glycerate. ATP + 3-Phospho-D-glycerate <=> ADP + 3-Phospho-D-glyceroyl phosphate (R01512, EC 2.7.2.3). Catalysed by phosphoglycerate kinase: NLX30_15330.

[Galactose degradation, Leloir pathway, galactose => alpha-D-glucose-1P (module M00632, partly present)]
1. D-Galactose <=> alpha-D-Galactose (R10619, EC 5.1.3.3). Catalysed by aldose 1-epimerase: NLX30_02975, NLX30_18845.
2. alpha-D-Galactose => alpha-D-Galactose 1-phosphate. Reaction R01092. No gene is listed for this step.
3. alpha-D-Galactose 1-phosphate + UDP-glucose <=> UDP-alpha-D-galactose + D-Glucose 1-phosphate. Reaction R00955. No gene is listed for this step.
4. UDP-alpha-D-galactose <=> UDP-glucose. UDP-glucose <=> UDP-alpha-D-galactose (R00291, EC 5.1.3.2). Catalysed by UDP-glucose 4-epimerase: galE (NLX30_04375).

[Further reactions]
  Galactitol => D-Tagatose. Galactitol + NAD+ <=> D-Tagatose + NADH + H+ (R02928, EC 1.1.1.16). Catalysed by galactitol 2-dehydrogenase / sorbitol dehydrogenase: NLX30_15180.
  D-Tagatose 1,6-bisphosphate <=> Glycerone phosphate + D-Glyceraldehyde 3-phosphate (R01069, EC 4.1.2.40). Catalysed by D-tagatose-1,6-bisphosphate aldolase subunit GatZ/KbaZ: NLX30_15170, NLX30_38035.
  alpha-D-Glucose <=> alpha-D-Glucose 6-phosphate. ATP + alpha-D-Glucose <=> ADP + alpha-D-Glucose 6-phosphate (R01786, EC 2.7.1.2). Catalysed by glucokinase: NLX30_04755.
  Galactan => D-Galactose. Galactan + H2O <=> D-Galactose + Galactan (R01105, EC 3.2.1.23). Catalysed by beta-galactosidase: NLX30_23090.
  alpha-D-Galactosyl-(1->3)-1D-myo-inositol <=> D-Galactose + myo-Inositol. alpha-D-Galactosyl-(1->3)-1D-myo-inositol + H2O <=> myo-Inositol + D-Galactose (R01194, EC 3.2.1.22). Catalysed by alpha-galactosidase: NLX30_38025, NLX30_38180.
  Raffinose => Sucrose. Raffinose + H2O <=> D-Galactose + Sucrose (R01103, EC 3.2.1.22). Catalysed by alpha-galactosidase: NLX30_38025, NLX30_38180.
  Sucrose => D-Glucose + D-Fructose. Sucrose + H2O <=> D-Fructose + D-Glucose (R00801, EC 3.2.1.20). Catalysed by alpha-glucosidase: NLX30_32200.
  Melibiose => D-Galactose + D-Glucose. Melibiose + H2O <=> D-Galactose + D-Glucose (R01101, EC 3.2.1.22). Catalysed by alpha-galactosidase: NLX30_38025, NLX30_38180.
  Stachyose => D-Galactose + Raffinose. Stachyose + H2O <=> Raffinose + D-Galactose (R03634, EC 3.2.1.22). Catalysed by alpha-galactosidase: NLX30_38025, NLX30_38180.
  D-Gal alpha 1->6D-Gal alpha 1->6D-Glucose => Melibiose + D-Galactose. D-Gal alpha 1->6D-Gal alpha 1->6D-Glucose + H2O <=> D-Galactose + Melibiose (R05549, EC 3.2.1.22). Catalysed by alpha-galactosidase: NLX30_38025, NLX30_38180.
  D-Glucose 1-phosphate <=> UDP-glucose. UTP + D-Glucose 1-phosphate <=> Diphosphate + UDP-glucose (R00289, EC 2.7.7.9). Catalysed by UTP--glucose-1-phosphate uridylyltransferase: galU (NLX30_07750), galU (NLX30_33375).
  D-Glucose 1-phosphate <=> alpha-D-Glucose 6-phosphate (R00959, EC 5.4.2.2). Catalysed by phosphomannomutase / phosphoglucomutase: NLX30_04395.
  3-beta-D-Galactosyl-sn-glycerol <=> Glycerol + D-Galactose. 3-beta-D-Galactosyl-sn-glycerol + H2O <=> D-Galactose + Glycerol (R01104, EC 3.2.1.22). Catalysed by alpha-galactosidase: NLX30_38025, NLX30_38180.
  Epimelibiose <=> D-Mannose + D-Galactose. Epimelibiose + H2O <=> D-Mannose + D-Galactose (R01329, EC 3.2.1.22). Catalysed by alpha-galactosidase: NLX30_38025, NLX30_38180.
  Melibiitol <=> D-Sorbitol + D-Galactose. Melibiitol + H2O <=> D-Sorbitol + D-Galactose (R02926, EC 3.2.1.22). Catalysed by alpha-galactosidase: NLX30_38025, NLX30_38180.
  D-Galactosamine 6-phosphate => D-Tagatose 6-phosphate. D-Galactosamine 6-phosphate + H2O <=> D-Tagatose 6-phosphate + Ammonia (R08365, EC 3.5.99.-). Catalysed by D-galactosamine 6-phosphate deaminase/isomerase: NLX30_38040.

[Modules complete in this genome]
  Galactonate degradation, De Ley-Doudoroff pathway, galactonate => glycerate-3P (M00552)
